Organism: Oryza sativa japonica Nipponbare
Source: RiceCyc 3.0 (computationally predicted pathway/genome database)

Steps:
1. L-valine + α-ketoglutarate => L-glutamate + 2-keto-isovalerate (EC 2.6.1.42)
   enzyme: branched-chain-amino-acid transaminase, encoded by LOC_Os10g40200.1 (LOC_OS10G40200.1), LOC_Os05g48450.1 (LOC_OS05G48450.1), LOC_Os04g47190.1 (LOC_OS04G47190.1), LOC_Os03g01600.1 (LOC_OS03G01600.1), LOC_Os03g24460.1 (LOC_OS03G24460.1), LOC_Os02g17330.1 (LOC_OS02G17330.1)
   enzyme: branched-chain-amino-acid aminotransferase, putative, expressed, encoded by LOC_Os03g12890.1 (LOC_OS03G12890.1)
2. 5,10-methylene-THF + 2-keto-isovalerate + H2O => tetrahydrofolate + 2-dehydropantoate (EC 2.1.2.11)
   enzyme: 3-methyl-2-oxobutanoate hydroxymethyltransferase, encoded by LOC_Os01g12560.1 (LOC_OS01G12560.1), LOC_Os01g12570.1 (LOC_OS01G12570.1)
3. 2-dehydropantoate + NADPH => L-pantoate + NADP+ (EC 1.1.1.169)
   enzyme: 2-dehydropantoate 2-reductase, encoded by LOC_Os08g16570.1 (LOC_OS08G16570.1), LOC_Os07g12640.1 (LOC_OS07G12640.1)
4. β-alanine + L-pantoate + ATP => pantothenate + diphosphate + AMP (EC 6.3.2.1)
   enzyme: pantoate-beta-alanine ligase, encoded by LOC_Os03g63490.1 (LOC_OS03G63490.1)
5. pantothenate + ATP => D-4'-phosphopantothenate + ADP (EC 2.7.1.33)
   enzyme: pantothenate kinase, encoded by LOC_Os09g36270.1 (LOC_OS09G36270.1), LOC_Os09g32820.1 (LOC_OS09G32820.1), LOC_Os08g41790.1 (LOC_OS08G41790.1), LOC_Os06g21980.1 (LOC_OS06G21980.1)
   enzyme: pantothenate kinase family protein, expressed, encoded by LOC_Os06g10520.1 (LOC_OS06G10520.1)
6. D-4'-phosphopantothenate + L-cysteine + CTP => R-4'-phosphopantothenoyl-L-cysteine + diphosphate + CMP (EC 6.3.2.5)
   no enzyme is linked to this step in the database
7. R-4'-phosphopantothenoyl-L-cysteine => pantetheine 4'-phosphate + CO2 (EC 4.1.1.36)
   no enzyme is linked to this step in the database
8. pantetheine 4'-phosphate + ATP => dephospho-CoA + diphosphate (EC 2.7.7.3)
   enzyme: expressed protein, encoded by LOC_Os10g38890.1 (LOC_OS10G38890.1), LOC_Os03g42730.1 (LOC_OS03G42730.1)
9. dephospho-CoA + ATP => coenzyme A + ADP (EC 2.7.1.24)
   no enzyme is linked to this step in the database

Genes (19): LOC_Os10g40200.1, LOC_Os05g48450.1, LOC_Os04g47190.1, LOC_Os03g01600.1, LOC_Os03g12890.1, LOC_Os03g24460.1, LOC_Os02g17330.1, LOC_Os01g12560.1, LOC_Os01g12570.1, LOC_Os08g16570.1, LOC_Os07g12640.1, LOC_Os03g63490.1, LOC_Os09g36270.1, LOC_Os06g10520.1, LOC_Os09g32820.1, LOC_Os08g41790.1, LOC_Os06g21980.1, LOC_Os10g38890.1, LOC_Os03g42730.1

Pathway name: pantothenate and coenzymeA biosynthesis II

Identifier: PWY-4221
Sub-pathways: pantothenate biosynthesis II; coenzyme A biosynthesis
